Pathway: Lipoic acid metabolism - Thalassobellus suaedae
KEGG pathway tsx00785
Organism: Thalassobellus suaedae (Prokaryotes > Bacteria > Bacteroidota > Thalassobellus)
Projected from a reference pathway through KEGG orthologs, so not all of it need apply to this organism.
Only part of this genome's gene assignments is listed here.
Class: Metabolism > Metabolism of cofactors and vitamins

Pyruvate oxidation, pyruvate => acetyl-CoA (module M00307, complete in this genome):
(1) Pyruvate + Thiamin diphosphate => 2-(alpha-Hydroxyethyl)thiamine diphosphate. Pyruvate + Thiamin diphosphate <=> 2-(alpha-Hydroxyethyl)thiamine diphosphate + CO2 (R00014, EC 1.2.4.1). Catalysed by pyruvate dehydrogenase E1 component subunit alpha: pdhA (RHP49_04140); pyruvate dehydrogenase E1 component subunit beta: RHP49_09215.
(2) 2-(alpha-Hydroxyethyl)thiamine diphosphate + Enzyme N6-(lipoyl)lysine <=> [Dihydrolipoyllysine-residue acetyltransferase] S-acetyldihydrolipoyllysine + Thiamin diphosphate (R03270, EC 1.2.4.1). Catalysed by pyruvate dehydrogenase E1 component subunit alpha: pdhA; pyruvate dehydrogenase E1 component subunit beta: RHP49_09215.
(3) [Dihydrolipoyllysine-residue acetyltransferase] S-acetyldihydrolipoyllysine => Acetyl-CoA + Enzyme N6-(dihydrolipoyl)lysine. Acetyl-CoA + Enzyme N6-(dihydrolipoyl)lysine <=> CoA + [Dihydrolipoyllysine-residue acetyltransferase] S-acetyldihydrolipoyllysine (R02569, EC 2.3.1.12). Catalysed by pyruvate dehydrogenase E2 component (dihydrolipoyllysine-residue acetyltransferase): RHP49_04135.
* Alternative to steps 1-3: Pyruvate => Acetyl-CoA. Pyruvate + CoA + NAD+ <=> Acetyl-CoA + CO2 + NADH + H+ (R00209, EC 1.2.1.104). Catalysed by pyruvate dehydrogenase E1 component subunit alpha: pdhA; pyruvate dehydrogenase E1 component subunit beta: RHP49_09215; dihydrolipoyl dehydrogenase: lpdA (RHP49_00845), lpdA (RHP49_14285); pyruvate dehydrogenase E2 component (dihydrolipoyllysine-residue acetyltransferase): RHP49_04135. Alternatively: 2 Reduced ferredoxin + Acetyl-CoA + CO2 + 2 H+ <=> 2 Oxidized ferredoxin + Pyruvate + CoA (R01196, EC 1.2.7.1). Catalysed by pyruvate-ferredoxin/flavodoxin oxidoreductase: nifJ (RHP49_05205). Alternatively: Pyruvate + CoA + Oxidized flavodoxin <=> Acetyl-CoA + CO2 + Reduced flavodoxin (R10866, EC 1.2.8.1). Catalysed by pyruvate-ferredoxin/flavodoxin oxidoreductase: nifJ.
(4) Enzyme N6-(dihydrolipoyl)lysine <=> Enzyme N6-(lipoyl)lysine. Enzyme N6-(dihydrolipoyl)lysine + NAD+ <=> Enzyme N6-(lipoyl)lysine + NADH + H+ (R07618, EC 1.8.1.4). Catalysed by dihydrolipoyl dehydrogenase: lpdA.

Lipoic acid biosynthesis, plants and bacteria, octanoyl-ACP => dihydrolipoyl-E2/H (module M00881, complete in this genome):
(1) Octanoyl-[acp] => [Lipoyl-carrier protein E2]-N6-octanoyl-L-lysine. Octanoyl-[acp] + Lipoyl-carrier protein E2 <=> [Lipoyl-carrier protein E2]-N6-octanoyl-L-lysine + Acyl-carrier protein (R12427, EC 2.3.1.181). Catalysed by lipoyl(octanoyl) transferase: lipB (RHP49_09980).
(2) [Lipoyl-carrier protein E2]-N6-octanoyl-L-lysine => Enzyme N6-(dihydrolipoyl)lysine. [Lipoyl-carrier protein E2]-N6-octanoyl-L-lysine + [Fe-S] cluster scaffold protein carrying a [4Fe-4S]2+ cluster + 2 S-Adenosyl-L-methionine + 2 Reduced [2Fe-2S] ferredoxin + 8 H+ <=> Enzyme N6-(dihydrolipoyl)lysine + [Fe-S] cluster scaffold protein + 2 Hydrogen sulfide + 4 Fe2+ + 2 L-Methionine + 2 5'-Deoxyadenosine + 2 Oxidized [2Fe-2S] ferredoxin (R12423, EC 2.8.1.8). Catalysed by lipoyl synthase: lipA (RHP49_03280).
(3) From the substrate of step 1: Octanoyl-[acp] => [Glycine cleavage system H]-N6-octanoyl-L-lysine. Octanoyl-[acp] + Glycine cleavage system H <=> [Glycine cleavage system H]-N6-octanoyl-L-lysine + Acyl-carrier protein (R12428, EC 2.3.1.181). Catalysed by lipoyl(octanoyl) transferase: lipB.
(4) [Glycine cleavage system H]-N6-octanoyl-L-lysine => Dihydrolipoylprotein. [Glycine cleavage system H]-N6-octanoyl-L-lysine + [Fe-S] cluster scaffold protein carrying a [4Fe-4S]2+ cluster + 2 S-Adenosyl-L-methionine + 2 Reduced [2Fe-2S] ferredoxin + 8 H+ <=> Dihydrolipoylprotein + [Fe-S] cluster scaffold protein + 2 Hydrogen sulfide + 4 Fe2+ + 2 L-Methionine + 2 5'-Deoxyadenosine + 2 Oxidized [2Fe-2S] ferredoxin (R12424, EC 2.8.1.8). Catalysed by lipoyl synthase: lipA.

Glycine cleavage system (module M00621, complete in this genome):
(1) Glycine + Lipoylprotein <=> [Protein]-S8-aminomethyldihydrolipoyllysine + CO2 (R03425, EC 1.4.4.2). Catalysed by glycine cleavage system P protein (glycine dehydrogenase): gcvP (RHP49_04045).
(2) [Protein]-S8-aminomethyldihydrolipoyllysine + Tetrahydrofolate <=> Dihydrolipoylprotein + 5,10-Methylenetetrahydrofolate + Ammonia (R04125, EC 2.1.2.10). Catalysed by glycine cleavage system T protein (aminomethyltransferase): gcvT (RHP49_15900).
(3) Dihydrolipoylprotein <=> Lipoylprotein. Dihydrolipoylprotein + NAD+ <=> Lipoylprotein + NADH + H+ (R03815, EC 1.8.1.4). Catalysed by dihydrolipoyl dehydrogenase: lpdA.
(4) From the substrate of step 2: Glycine + Tetrahydrofolate => Ammonia + 5,10-Methylenetetrahydrofolate. Glycine + Tetrahydrofolate + NAD+ <=> 5,10-Methylenetetrahydrofolate + Ammonia + CO2 + NADH + H+ (R01221, EC 1.4.1.27). Catalysed by glycine cleavage system P protein (glycine dehydrogenase): gcvP; dihydrolipoyl dehydrogenase: lpdA; glycine cleavage system T protein (aminomethyltransferase): gcvT; glycine cleavage system H protein: gcvH (RHP49_08785).

Further reactions:
* 2-Oxoglutarate + Thiamin diphosphate => 3-Carboxy-1-hydroxypropyl-ThPP. 2-Oxoglutarate + Thiamin diphosphate <=> 3-Carboxy-1-hydroxypropyl-ThPP + CO2 (R00621, EC 1.2.4.2). Catalysed by 2-oxoglutarate dehydrogenase E1 component: RHP49_08480.
* 3-Carboxy-1-hydroxypropyl-ThPP + Enzyme N6-(lipoyl)lysine <=> [Dihydrolipoyllysine-residue succinyltransferase] S-succinyldihydrolipoyllysine + Thiamin diphosphate (R03316, EC 1.2.4.2). Catalysed by 2-oxoglutarate dehydrogenase E1 component: RHP49_08480.
* Links Thiamin diphosphate + 3-Methyl-2-oxobutanoic acid and 2-Methyl-1-hydroxypropyl-ThPP. 3-Methyl-2-oxobutanoic acid + Thiamin diphosphate <=> 2-Methyl-1-hydroxypropyl-ThPP + CO2 (R07599, EC 1.2.4.4). Catalysed by 2-oxoisovalerate dehydrogenase E1 component: RHP49_15775.
* Links 2-Methyl-1-hydroxypropyl-ThPP + Enzyme N6-(lipoyl)lysine and Thiamin diphosphate + [Dihydrolipoyllysine-residue (2-methylpropanoyl)transferase] S-(2-methylpropanoyl)dihydrolipoyllysine. 2-Methyl-1-hydroxypropyl-ThPP + Enzyme N6-(lipoyl)lysine <=> [Dihydrolipoyllysine-residue (2-methylpropanoyl)transferase] S-(2-methylpropanoyl)dihydrolipoyllysine + Thiamin diphosphate (R07600, EC 1.2.4.4). Catalysed by 2-oxoisovalerate dehydrogenase E1 component: RHP49_15775.
* Links Thiamin diphosphate + 4-Methyl-2-oxopentanoate and 3-Methyl-1-hydroxybutyl-ThPP. 4-Methyl-2-oxopentanoate + Thiamin diphosphate <=> 3-Methyl-1-hydroxybutyl-ThPP + CO2 (R07601, EC 1.2.4.4). Catalysed by 2-oxoisovalerate dehydrogenase E1 component: RHP49_15775.
* Links 3-Methyl-1-hydroxybutyl-ThPP + Enzyme N6-(lipoyl)lysine and Thiamin diphosphate + [Dihydrolipoyllysine-residue (2-methylpropanoyl)transferase] S-(3-methylbutanoyl)dihydrolipoyllysine. 3-Methyl-1-hydroxybutyl-ThPP + Enzyme N6-(lipoyl)lysine <=> [Dihydrolipoyllysine-residue (2-methylpropanoyl)transferase] S-(3-methylbutanoyl)dihydrolipoyllysine + Thiamin diphosphate (R07602, EC 1.2.4.4). Catalysed by 2-oxoisovalerate dehydrogenase E1 component: RHP49_15775.
* Links Thiamin diphosphate + (S)-3-Methyl-2-oxopentanoic acid and 2-Methyl-1-hydroxybutyl-ThPP. (S)-3-Methyl-2-oxopentanoic acid + Thiamin diphosphate <=> 2-Methyl-1-hydroxybutyl-ThPP + CO2 (R07603, EC 1.2.4.4). Catalysed by 2-oxoisovalerate dehydrogenase E1 component: RHP49_15775.
* Links 2-Methyl-1-hydroxybutyl-ThPP + Enzyme N6-(lipoyl)lysine and Thiamin diphosphate + [Dihydrolipoyllysine-residue (2-methylpropanoyl)transferase] S-(2-methylbutanoyl)dihydrolipoyllysine. 2-Methyl-1-hydroxybutyl-ThPP + Enzyme N6-(lipoyl)lysine <=> [Dihydrolipoyllysine-residue (2-methylpropanoyl)transferase] S-(2-methylbutanoyl)dihydrolipoyllysine + Thiamin diphosphate (R07604, EC 1.2.4.4). Catalysed by 2-oxoisovalerate dehydrogenase E1 component: RHP49_15775.
* [Dihydrolipoyllysine-residue succinyltransferase] S-glutaryldihydrolipoyllysine => Enzyme N6-(dihydrolipoyl)lysine + Glutaryl-CoA. Glutaryl-CoA + Enzyme N6-(dihydrolipoyl)lysine <=> CoA + [Dihydrolipoyllysine-residue succinyltransferase] S-glutaryldihydrolipoyllysine (R02571, EC 2.3.1.61). Catalysed by 2-oxoglutarate dehydrogenase E2 component (dihydrolipoamide succinyltransferase): odhB (RHP49_08485), RHP49_11860.
* [Dihydrolipoyllysine-residue succinyltransferase] S-succinyldihydrolipoyllysine => Succinyl-CoA + Enzyme N6-(dihydrolipoyl)lysine. Succinyl-CoA + Enzyme N6-(dihydrolipoyl)lysine <=> CoA + [Dihydrolipoyllysine-residue succinyltransferase] S-succinyldihydrolipoyllysine (R02570, EC 2.3.1.61). Catalysed by 2-oxoglutarate dehydrogenase E2 component (dihydrolipoamide succinyltransferase): odhB, RHP49_11860.

Modules complete in this genome:
* Glycine cleavage system (M00621)
* Pyruvate oxidation, pyruvate => acetyl-CoA (M00307)
* Lipoic acid biosynthesis, plants and bacteria, octanoyl-ACP => dihydrolipoyl-E2/H (M00881)
